RNA biosynthesis > RNA polymerase II-dependent transcription > transcription termination > helicase (SEN1)
Digitaria exilis, MapMan bin assignment (PLAZA 5.0)

Identifier: 15.3.6.1
Parent bin: RNA biosynthesis > RNA polymerase II-dependent transcription > transcription termination

Genes assigned to this bin (2):
- Dexi2B01G0020510
- Dexi2A01G0022040
